A KEGG organism pathway
Organism: Streptococcus ruminantium (Prokaryotes > Bacteria > Bacilli > Streptococcus)
Derived from the reference map by orthology, which does not show that the pathway is active here.

## Reactions
- 3-Oxohexanoyl-CoA <=> Butanoyl-CoA + Acetyl-CoA. Acetyl-CoA + Butanoyl-CoA <=> CoA + 3-Oxohexanoyl-CoA (R01177, EC 2.3.1.9). Catalysed by acetyl-CoA C-acetyltransferase: SR187_2505.
- Acetoacetyl-CoA <=> Acetyl-CoA. 2 Acetyl-CoA <=> CoA + Acetoacetyl-CoA (R00238, EC 2.3.1.9). Catalysed by acetyl-CoA C-acetyltransferase: SR187_2505.
- Primary alcohol <=> Aldehyde. Primary alcohol + NAD+ <=> Aldehyde + NADH + H+ (R00623, EC 1.1.1.1). Catalysed by acetaldehyde dehydrogenase / alcohol dehydrogenase: SR187_1445; alcohol dehydrogenase, propanol-preferring: SR187_1440.

The pathway described above: Fatty acid degradation - Streptococcus ruminantium
KEGG pathway srq00071
Class: Metabolism > Lipid metabolism
